Organism: Marinobacter pelagius. Proteins placed by automatic annotation (unreviewed entries).

Sub-pathway: L-homocysteine from S-adenosyl-L-homocysteine
Step 1 of 1: adenosylhomocysteinase (EC 3.13.2.1). Genes: ahcY (SAMN04487961_1786, A0A1I4V9K5)
  S-adenosyl-L-homocysteine + H2O = L-homocysteine + adenosine [RHEA:21708]

Pathway: L-homocysteine biosynthesis (amino-acid biosynthesis) in Marinobacter pelagius.
